Riboflavin/FAD biosynthesis in Halovenus salina JCM 30072

Genome GCF_026410925.1 (Euryarchaeota); 8 of 12 orthologous groups present.

- gch3, Archaeal GTP cyclohydrolase III (COG2429; EC 3.5.4.29): OSC37_RS03550 (WP_267163229.1, 253 aa)
- ArfB, 2-amino-5-formylamino-6-ribosylaminopyrimidin-4-one 5'-monophosphate deformylase (COG1402; EC 3.5.1.102): OSC37_RS01580 (WP_267162853.1, 253 aa), OSC37_RS11345 (WP_267161562.1, 256 aa), OSC37_RS11775 (WP_267161643.1, 250 aa)
- RibD2, 5-amino-6-(5-phosphoribosylamino)uracil reductase (COG1985; EC 1.1.1.193): OSC37_RS16655 (WP_267162555.1, 221 aa)
- RibB, 3,4-dihydroxy-2-butanone 4-phosphate synthase (COG0108; EC 4.1.99.12): OSC37_RS12720 (WP_267161814.1, 224 aa)
- RibE, 6,7-dimethyl-8-ribityllumazine synthase (COG0054; EC 2.5.1.78): OSC37_RS02000 (WP_267162934.1, 142 aa)
- RibC, Riboflavin synthase (COG0307; EC 2.5.1.9): OSC37_RS10955 (WP_267161512.1, 195 aa), OSC37_RS14070 (WP_267162067.1, 195 aa)
- RifK, Archaeal riboflavin kinase (COG1339; EC 2.7.1.161): OSC37_RS12715 (WP_267161813.1, 232 aa)
- RibL, FAD synthase (COG0615; EC 2.7.7.2): OSC37_RS01175 (WP_267162775.1, 141 aa)
Not found in this genome: ribA (COG0807), RibD1 (COG0117), RibCA (COG1731), RibF1 (COG0196)
